Organism: Elaeis guineensis
Source: MapMan bin assignment (PLAZA 5.0)

Genes assigned to this bin (1):
- p5.00_sc00067_p0031

MapMan bin: Protein homeostasis > ubiquitin-proteasome system > ubiquitin-fold protein conjugation > RUB/NEDD8 conjugation (neddylation) > RUB activating E1 heterodimer > large component ECR1
Identifier: 19.2.2.3.2.1
Parent bin: Protein homeostasis > ubiquitin-proteasome system > ubiquitin-fold protein conjugation > RUB/NEDD8 conjugation (neddylation) > RUB activating E1 heterodimer
